Organism: Phyllostachys edulis
Source: MapMan bin assignment (PLAZA 5.0)

Genes assigned to this bin (1):
- PH02Gene25649

MapMan bin: Protein homeostasis > ubiquitin-proteasome system > N-degron pathways > Arg/N-degron pathway > N-terminal modification > Nt-asparagine amidase (NTAN)
Identifier: 19.2.1.2.1.4
Parent bin: Protein homeostasis > ubiquitin-proteasome system > N-degron pathways > Arg/N-degron pathway > N-terminal modification
